ecModel (Yeast-Species-GEMs, ec_Zygosaccharomyces_rouxii_GEM): Reactions with no subsystem (part 8 of 17)
Organism: Zygosaccharomyces rouxii
3297 reactions and 568 genes.

reaction | equation | compartment | EC | gene rule | PMID
r_3899No1: phosphatidyl-L-serine (1-18:0, 2-18:1) transport, ER membrane-cell envelope (No1) | phosphatidyl-L-serine (1-18:0, 2-18:1) [endoplasmic reticulum membrane] + 1.0288e-10 prot_C5DWQ8 [cytoplasm] => phosphatidyl-L-serine (1-18:0, 2-18:1) [cell envelope] | several | - | C5DWQ8_ZYGRC | -
r_3899_REVNo1: phosphatidyl-L-serine (1-18:0, 2-18:1) transport, ER membrane-cell envelope (reversible) (No1) | phosphatidyl-L-serine (1-18:0, 2-18:1) [cell envelope] + 1.0288e-10 prot_C5DWQ8 [cytoplasm] => phosphatidyl-L-serine (1-18:0, 2-18:1) [endoplasmic reticulum membrane] | several | - | C5DWQ8_ZYGRC | -
r_3819_REVNo2: phosphatidyl-L-serine (1-18:0, 2-18:1) transport, ER membrane-Golgi membrane (reversible) (No2) | 1.0288e-10 prot_C5DPZ9 [cytoplasm] + pmet_r_3819_REV [Golgi membrane] => phosphatidyl-L-serine (1-18:0, 2-18:1) [endoplasmic reticulum membrane] | several | - | C5DPZ9_ZYGRC | -
r_3820No2: phosphatidyl-L-serine (1-18:1, 2-18:1) transport, ER membrane-Golgi membrane (No2) | 1.0288e-10 prot_C5DPZ9 [cytoplasm] + pmet_r_3820 [endoplasmic reticulum membrane] => phosphatidyl-L-serine (1-18:1, 2-18:1) [Golgi membrane] | several | - | C5DPZ9_ZYGRC | -
arm_r_3820_REV: phosphatidyl-L-serine (1-18:1, 2-18:1) transport, ER membrane-Golgi membrane (reversible) (arm) | phosphatidyl-L-serine (1-18:1, 2-18:1) => pmet_r_3820_REV | Golgi membrane | - | C5DWQ8_ZYGRC or C5DPZ9_ZYGRC | -
r_3820_REVNo1: phosphatidyl-L-serine (1-18:1, 2-18:1) transport, ER membrane-Golgi membrane (reversible) (No1) | 1.0288e-10 prot_C5DWQ8 [cytoplasm] + pmet_r_3820_REV [Golgi membrane] => phosphatidyl-L-serine (1-18:1, 2-18:1) [endoplasmic reticulum membrane] | several | - | C5DWQ8_ZYGRC | -
r_3986: phosphatidyl-L-serine (1-18:1, 2-18:1) [endoplasmic reticulum membrane] SLIME rxn | phosphatidyl-L-serine (1-18:1, 2-18:1) [endoplasmic reticulum membrane] => 0.788056 phosphatidyl-L-serine backbone [endoplasmic reticulum membrane] + 0.564934 C18:1 chain [cytoplasm] | several | - | - | -
r_3772: phosphatidyl-L-serine (1-18:1, 2-18:1) transport, ER membrane-mitochondrial membrane | phosphatidyl-L-serine (1-18:1, 2-18:1) [endoplasmic reticulum membrane] => phosphatidyl-L-serine (1-18:1, 2-18:1) [mitochondrial membrane] | several | - | - | -
r_3772_REV: phosphatidyl-L-serine (1-18:1, 2-18:1) transport, ER membrane-mitochondrial membrane (reversible) | phosphatidyl-L-serine (1-18:1, 2-18:1) [mitochondrial membrane] => phosphatidyl-L-serine (1-18:1, 2-18:1) [endoplasmic reticulum membrane] | several | - | - | -
r_3852: phosphatidyl-L-serine (1-18:1, 2-18:1) transport, ER membrane-vacuolar membrane | phosphatidyl-L-serine (1-18:1, 2-18:1) [endoplasmic reticulum membrane] => phosphatidyl-L-serine (1-18:1, 2-18:1) [vacuolar membrane] | several | - | - | -
r_3852_REV: phosphatidyl-L-serine (1-18:1, 2-18:1) transport, ER membrane-vacuolar membrane (reversible) | phosphatidyl-L-serine (1-18:1, 2-18:1) [vacuolar membrane] => phosphatidyl-L-serine (1-18:1, 2-18:1) [endoplasmic reticulum membrane] | several | - | - | -
arm_r_3820: phosphatidyl-L-serine (1-18:1, 2-18:1) transport, ER membrane-Golgi membrane (arm) | phosphatidyl-L-serine (1-18:1, 2-18:1) => pmet_r_3820 | endoplasmic reticulum membrane | - | C5DWQ8_ZYGRC or C5DPZ9_ZYGRC | -
r_3820No1: phosphatidyl-L-serine (1-18:1, 2-18:1) transport, ER membrane-Golgi membrane (No1) | 1.0288e-10 prot_C5DWQ8 [cytoplasm] + pmet_r_3820 [endoplasmic reticulum membrane] => phosphatidyl-L-serine (1-18:1, 2-18:1) [Golgi membrane] | several | - | C5DWQ8_ZYGRC | -
r_3900No1: phosphatidyl-L-serine (1-18:1, 2-18:1) transport, ER membrane-cell envelope (No1) | phosphatidyl-L-serine (1-18:1, 2-18:1) [endoplasmic reticulum membrane] + 1.0288e-10 prot_C5DWQ8 [cytoplasm] => phosphatidyl-L-serine (1-18:1, 2-18:1) [cell envelope] | several | - | C5DWQ8_ZYGRC | -
r_3900_REVNo1: phosphatidyl-L-serine (1-18:1, 2-18:1) transport, ER membrane-cell envelope (reversible) (No1) | phosphatidyl-L-serine (1-18:1, 2-18:1) [cell envelope] + 1.0288e-10 prot_C5DWQ8 [cytoplasm] => phosphatidyl-L-serine (1-18:1, 2-18:1) [endoplasmic reticulum membrane] | several | - | C5DWQ8_ZYGRC | -
r_3820_REVNo2: phosphatidyl-L-serine (1-18:1, 2-18:1) transport, ER membrane-Golgi membrane (reversible) (No2) | 1.0288e-10 prot_C5DPZ9 [cytoplasm] + pmet_r_3820_REV [Golgi membrane] => phosphatidyl-L-serine (1-18:1, 2-18:1) [endoplasmic reticulum membrane] | several | - | C5DPZ9_ZYGRC | -
r_4308No1: Probable phospholipid-transporting ATPase DNF3 (EC 3.6.3.1) (Aminophospholipid translocase) (APT) (Phospholipid translocase) (PLT) (No1) | H2O [endoplasmic reticulum membrane] + ATP [endoplasmic reticulum membrane] + phospholipid [endoplasmic reticulum membrane] + 7.8468e-07 prot_C5DPZ9 [cytoplasm] => H+ [endoplasmic reticulum membrane] + phosphate [endoplasmic reticulum membrane] + phospholipid [Golgi membrane] + ADP [endoplasmic reticulum membrane] | several | - | C5DPZ9_ZYGRC | -
prot_C5DQ05_exchange | => prot_C5DQ05 | cytoplasm | - | GET3 | -
prot_C5DQ72_exchange | => prot_C5DQ72 | cytoplasm | - | C5DQ72_ZYGRC | -
prot_C5DQA9_exchange | => prot_C5DQA9 | cytoplasm | - | C5DQA9_ZYGRC | -
prot_C5DQB1_exchange | => prot_C5DQB1 | cytoplasm | - | C5DQB1_ZYGRC | -
prot_C5DQB9_exchange | => prot_C5DQB9 | cytoplasm | - | C5DQB9_ZYGRC | -
prot_C5DQC5_exchange | => prot_C5DQC5 | cytoplasm | - | C5DQC5_ZYGRC | -
prot_C5DQM3_exchange | => prot_C5DQM3 | cytoplasm | - | C5DQM3_ZYGRC | -
prot_C5DQQ2_exchange | => prot_C5DQQ2 | cytoplasm | - | ZYRO0B02112g | -
r_4673No1: Tyramine:oxygen oxidoreductase(deaminating)(flavin-containing) (No1) | H2O + oxygen + tyramine + 3.4722e-06 prot_C5DQQ2 => ammonium + hydrogen peroxide + (4-hydroxyphenyl)acetaldehyde | cytoplasm | - | ZYRO0B02112g | -
r_4674No1: Phenethylamine:oxygen oxidoreductase (deaminating) (No1) | H2O + oxygen + phenylethylamine + 6.9793e-06 prot_C5DQQ2 => ammonium + hydrogen peroxide + phenylacetaldehyde | cytoplasm | - | ZYRO0B02112g | -
r_2002: phenylacetaldehyde transport | phenylacetaldehyde [cytoplasm] => phenylacetaldehyde [extracellular] | several | - | - | -
r_2002_REV: phenylacetaldehyde transport (reversible) | phenylacetaldehyde [extracellular] => phenylacetaldehyde [cytoplasm] | several | - | - | -
r_2003: phenylacetaldehyde transport | phenylacetaldehyde [cytoplasm] => phenylacetaldehyde [mitochondrion] | several | - | - | -
r_2003_REV: phenylacetaldehyde transport (reversible) | phenylacetaldehyde [mitochondrion] => phenylacetaldehyde [cytoplasm] | several | - | - | -
r_4675No1: primary-amine oxidase (No1) | H2O + oxygen + trimethylenediamine + 0.00039683 prot_C5DQQ2 => 3-aminopropanal + ammonium + hydrogen peroxide | cytoplasm | - | ZYRO0B02112g | -
r_4676No1: "4-(2-Aminoethyl)-1,2-benzenediol:oxygen oxidoreductase(deaminating)(flavin-containing)" (No1) | H2O + oxygen + dopamine + 2.0576e-06 prot_C5DQQ2 => ammonium + hydrogen peroxide + 3,4-dihydroxyphenylacetaldehyde | cytoplasm | - | ZYRO0B02112g | -
r_5091No1: methylamine:oxygen oxidoreductase (deaminating) (copper-containing) (No1) | H2O + oxygen + methylamine + 4.9603e-05 prot_C5DQQ2 => ammonium + formaldehyde + hydrogen peroxide | cytoplasm | - | ZYRO0B02112g | -
prot_C5DQT2_exchange | => prot_C5DQT2 | cytoplasm | - | C5DQT2_ZYGRC | -
prot_C5DQW8_exchange | => prot_C5DQW8 | cytoplasm | - | GATB_ZYGRC | -
prot_C5DQY9_exchange | => prot_C5DQY9 | cytoplasm | - | ZYRO0B04092g | -
prot_C5DR56_exchange | => prot_C5DR56 | cytoplasm | - | C5DR56_ZYGRC | -
prot_C5DR84_exchange | => prot_C5DR84 | cytoplasm | - | COQ3 | -
prot_C5DR87_exchange | => prot_C5DR87 | cytoplasm | - | C5DR87_ZYGRC | -
prot_C5DRC3_exchange | => prot_C5DRC3 | cytoplasm | - | C5DRC3_ZYGRC | -
prot_C5DRC9_exchange | => prot_C5DRC9 | cytoplasm | - | C5DRC9_ZYGRC | -
prot_C5DRF1_exchange | => prot_C5DRF1 | cytoplasm | - | C5DRF1_ZYGRC | -
prot_C5DRF8_exchange | => prot_C5DRF8 | cytoplasm | - | C5DRF8_ZYGRC | -
prot_C5DRF9_exchange | => prot_C5DRF9 | cytoplasm | - | C5DRF9_ZYGRC | -
prot_C5DRG7_exchange | => prot_C5DRG7 | cytoplasm | - | C5DRG7_ZYGRC | -
prot_C5DRG9_exchange | => prot_C5DRG9 | cytoplasm | - | C5DRG9_ZYGRC | -
prot_C5DRJ0_exchange | => prot_C5DRJ0 | cytoplasm | - | C5DRJ0_ZYGRC | -
r_4403No1: Triphosphate phosphohydrolase (No1) | 1.8057e-09 prot_C5DRJ0 + pmet_r_4403 => diphosphate + phosphate | cytoplasm | - | C5DRJ0_ZYGRC | -
prot_C5DRK3_exchange | => prot_C5DRK3 | cytoplasm | - | C5DRK3_ZYGRC | -
prot_C5DRL3_exchange | => prot_C5DRL3 | cytoplasm | - | C5DRL3_ZYGRC | -
prot_C5DRN6_exchange | => prot_C5DRN6 | cytoplasm | - | C5DRN6_ZYGRC | -
prot_C5DRQ6_exchange | => prot_C5DRQ6 | cytoplasm | - | MEU1 | -
prot_C5DRR8_exchange | => prot_C5DRR8 | cytoplasm | - | C5DRR8_ZYGRC | -
prot_C5DRS1_exchange | => prot_C5DRS1 | cytoplasm | - | C5DRS1_ZYGRC | -
prot_C5DRU1_exchange | => prot_C5DRU1 | cytoplasm | - | ZYRO0B11308g | -
r_4817No1: 5-hydroxyisourate amidohydrolase (No1) | H2O + 5-hydroxyisourate + 1.1574e-05 prot_C5DRU1 => H+ + 5-hydroxy-2-oxo-4-ureido-2,5-dihydro-1H-imidazole-5-carboxylate | cytoplasm | - | ZYRO0B11308g | -
prot_C5DRV7_exchange | => prot_C5DRV7 | cytoplasm | - | C5DRV7_ZYGRC | -
r_3821No2: phosphatidylethanolamine (1-16:0, 2-16:1) transport, Golgi membrane-ER membrane (No2) | pmet_r_3821 [Golgi membrane] + 1.0288e-10 prot_C5DRV7 [cytoplasm] => phosphatidylethanolamine (1-16:0, 2-16:1) [endoplasmic reticulum membrane] | several | - | C5DRV7_ZYGRC | -
r_3997: phosphatidylethanolamine (1-16:0, 2-16:1) [endoplasmic reticulum membrane] SLIME rxn | phosphatidylethanolamine (1-16:0, 2-16:1) [endoplasmic reticulum membrane] => 0.689954 phosphatidylethanolamine backbone [endoplasmic reticulum membrane] + 0.256429 C16:0 chain [cytoplasm] + 0.254413 C16:1 chain [cytoplasm] | several | - | - | -
r_4005: phosphatidylethanolamine transport, ER membrane-cytoplasm | phosphatidylethanolamine backbone [endoplasmic reticulum membrane] => phosphatidylethanolamine backbone [cytoplasm] | several | - | - | -
r_4005_REV: phosphatidylethanolamine transport, ER membrane-cytoplasm (reversible) | phosphatidylethanolamine backbone [cytoplasm] => phosphatidylethanolamine backbone [endoplasmic reticulum membrane] | several | - | - | -
r_3739: phosphatidylethanolamine (1-16:0, 2-16:1) transport, ER membrane-lipid particle | phosphatidylethanolamine (1-16:0, 2-16:1) [endoplasmic reticulum membrane] => phosphatidylethanolamine (1-16:0, 2-16:1) [lipid particle] | several | - | - | -
r_3739_REV: phosphatidylethanolamine (1-16:0, 2-16:1) transport, ER membrane-lipid particle (reversible) | phosphatidylethanolamine (1-16:0, 2-16:1) [lipid particle] => phosphatidylethanolamine (1-16:0, 2-16:1) [endoplasmic reticulum membrane] | several | - | - | -
r_3773_REV: phosphatidylethanolamine (1-16:0, 2-16:1) transport, mitochondrial membrane-ER membrane (reversible) | phosphatidylethanolamine (1-16:0, 2-16:1) [endoplasmic reticulum membrane] => phosphatidylethanolamine (1-16:0, 2-16:1) [mitochondrial membrane] | several | - | - | -
r_3773: phosphatidylethanolamine (1-16:0, 2-16:1) transport, mitochondrial membrane-ER membrane | phosphatidylethanolamine (1-16:0, 2-16:1) [mitochondrial membrane] => phosphatidylethanolamine (1-16:0, 2-16:1) [endoplasmic reticulum membrane] | several | - | - | -
r_3853_REV: phosphatidylethanolamine (1-16:0, 2-16:1) transport, vacuolar membrane-ER membrane (reversible) | phosphatidylethanolamine (1-16:0, 2-16:1) [endoplasmic reticulum membrane] => phosphatidylethanolamine (1-16:0, 2-16:1) [vacuolar membrane] | several | - | - | -
r_3853: phosphatidylethanolamine (1-16:0, 2-16:1) transport, vacuolar membrane-ER membrane | phosphatidylethanolamine (1-16:0, 2-16:1) [vacuolar membrane] => phosphatidylethanolamine (1-16:0, 2-16:1) [endoplasmic reticulum membrane] | several | - | - | -
arm_r_3885: phosphatidylethanolamine (1-16:0, 2-16:1) transport, ER membrane-cell envelope (arm) | phosphatidylethanolamine (1-16:0, 2-16:1) => pmet_r_3885 | endoplasmic reticulum membrane | - | C5DVA6_ZYGRC or C5DRV7_ZYGRC | -
r_3885No1: phosphatidylethanolamine (1-16:0, 2-16:1) transport, ER membrane-cell envelope (No1) | 1.0288e-10 prot_C5DVA6 [cytoplasm] + pmet_r_3885 [endoplasmic reticulum membrane] => phosphatidylethanolamine (1-16:0, 2-16:1) [cell envelope] | several | - | C5DVA6_ZYGRC | -
arm_r_3885_REV: phosphatidylethanolamine (1-16:0, 2-16:1) transport, ER membrane-cell envelope (reversible) (arm) | phosphatidylethanolamine (1-16:0, 2-16:1) => pmet_r_3885_REV | cell envelope | - | C5DVA6_ZYGRC or C5DRV7_ZYGRC | -
r_3885_REVNo1: phosphatidylethanolamine (1-16:0, 2-16:1) transport, ER membrane-cell envelope (reversible) (No1) | 1.0288e-10 prot_C5DVA6 [cytoplasm] + pmet_r_3885_REV [cell envelope] => phosphatidylethanolamine (1-16:0, 2-16:1) [endoplasmic reticulum membrane] | several | - | C5DVA6_ZYGRC | -
arm_r_3821_REV: phosphatidylethanolamine (1-16:0, 2-16:1) transport, Golgi membrane-ER membrane (reversible) (arm) | phosphatidylethanolamine (1-16:0, 2-16:1) => pmet_r_3821_REV | endoplasmic reticulum membrane | - | C5DVA6_ZYGRC or C5DRV7_ZYGRC | -
r_3821_REVNo1: phosphatidylethanolamine (1-16:0, 2-16:1) transport, Golgi membrane-ER membrane (reversible) (No1) | 1.0288e-10 prot_C5DVA6 [cytoplasm] + pmet_r_3821_REV [endoplasmic reticulum membrane] => phosphatidylethanolamine (1-16:0, 2-16:1) [Golgi membrane] | several | - | C5DVA6_ZYGRC | -
arm_r_3821: phosphatidylethanolamine (1-16:0, 2-16:1) transport, Golgi membrane-ER membrane (arm) | phosphatidylethanolamine (1-16:0, 2-16:1) => pmet_r_3821 | Golgi membrane | - | C5DVA6_ZYGRC or C5DRV7_ZYGRC | -
r_3821No1: phosphatidylethanolamine (1-16:0, 2-16:1) transport, Golgi membrane-ER membrane (No1) | pmet_r_3821 [Golgi membrane] + 1.0288e-10 prot_C5DVA6 [cytoplasm] => phosphatidylethanolamine (1-16:0, 2-16:1) [endoplasmic reticulum membrane] | several | - | C5DVA6_ZYGRC | -
r_3821_REVNo2: phosphatidylethanolamine (1-16:0, 2-16:1) transport, Golgi membrane-ER membrane (reversible) (No2) | 1.0288e-10 prot_C5DRV7 [cytoplasm] + pmet_r_3821_REV [endoplasmic reticulum membrane] => phosphatidylethanolamine (1-16:0, 2-16:1) [Golgi membrane] | several | - | C5DRV7_ZYGRC | -
r_3885_REVNo2: phosphatidylethanolamine (1-16:0, 2-16:1) transport, ER membrane-cell envelope (reversible) (No2) | 1.0288e-10 prot_C5DRV7 [cytoplasm] + pmet_r_3885_REV [cell envelope] => phosphatidylethanolamine (1-16:0, 2-16:1) [endoplasmic reticulum membrane] | several | - | C5DRV7_ZYGRC | -
r_3885No2: phosphatidylethanolamine (1-16:0, 2-16:1) transport, ER membrane-cell envelope (No2) | 1.0288e-10 prot_C5DRV7 [cytoplasm] + pmet_r_3885 [endoplasmic reticulum membrane] => phosphatidylethanolamine (1-16:0, 2-16:1) [cell envelope] | several | - | C5DRV7_ZYGRC | -
r_3822No2: phosphatidylethanolamine (1-16:1, 2-16:1) transport, Golgi membrane-ER membrane (No2) | 1.0288e-10 prot_C5DRV7 [cytoplasm] + pmet_r_3822 [Golgi membrane] => phosphatidylethanolamine (1-16:1, 2-16:1) [endoplasmic reticulum membrane] | several | - | C5DRV7_ZYGRC | -
r_3998: phosphatidylethanolamine (1-16:1, 2-16:1) [endoplasmic reticulum membrane] SLIME rxn | phosphatidylethanolamine (1-16:1, 2-16:1) [endoplasmic reticulum membrane] => 0.687939 phosphatidylethanolamine backbone [endoplasmic reticulum membrane] + 0.508826 C16:1 chain [cytoplasm] | several | - | - | -
r_3740: phosphatidylethanolamine (1-16:1, 2-16:1) transport, ER membrane-lipid particle | phosphatidylethanolamine (1-16:1, 2-16:1) [endoplasmic reticulum membrane] => phosphatidylethanolamine (1-16:1, 2-16:1) [lipid particle] | several | - | - | -
r_3740_REV: phosphatidylethanolamine (1-16:1, 2-16:1) transport, ER membrane-lipid particle (reversible) | phosphatidylethanolamine (1-16:1, 2-16:1) [lipid particle] => phosphatidylethanolamine (1-16:1, 2-16:1) [endoplasmic reticulum membrane] | several | - | - | -
r_3774_REV: phosphatidylethanolamine (1-16:1, 2-16:1) transport, mitochondrial membrane-ER membrane (reversible) | phosphatidylethanolamine (1-16:1, 2-16:1) [endoplasmic reticulum membrane] => phosphatidylethanolamine (1-16:1, 2-16:1) [mitochondrial membrane] | several | - | - | -
r_3774: phosphatidylethanolamine (1-16:1, 2-16:1) transport, mitochondrial membrane-ER membrane | phosphatidylethanolamine (1-16:1, 2-16:1) [mitochondrial membrane] => phosphatidylethanolamine (1-16:1, 2-16:1) [endoplasmic reticulum membrane] | several | - | - | -
r_3854_REV: phosphatidylethanolamine (1-16:1, 2-16:1) transport, vacuolar membrane-ER membrane (reversible) | phosphatidylethanolamine (1-16:1, 2-16:1) [endoplasmic reticulum membrane] => phosphatidylethanolamine (1-16:1, 2-16:1) [vacuolar membrane] | several | - | - | -
r_3854: phosphatidylethanolamine (1-16:1, 2-16:1) transport, vacuolar membrane-ER membrane | phosphatidylethanolamine (1-16:1, 2-16:1) [vacuolar membrane] => phosphatidylethanolamine (1-16:1, 2-16:1) [endoplasmic reticulum membrane] | several | - | - | -
arm_r_3886: phosphatidylethanolamine (1-16:1, 2-16:1) transport, ER membrane-cell envelope (arm) | phosphatidylethanolamine (1-16:1, 2-16:1) => pmet_r_3886 | endoplasmic reticulum membrane | - | C5DVA6_ZYGRC or C5DRV7_ZYGRC | -
r_3886No1: phosphatidylethanolamine (1-16:1, 2-16:1) transport, ER membrane-cell envelope (No1) | 1.0288e-10 prot_C5DVA6 [cytoplasm] + pmet_r_3886 [endoplasmic reticulum membrane] => phosphatidylethanolamine (1-16:1, 2-16:1) [cell envelope] | several | - | C5DVA6_ZYGRC | -
arm_r_3886_REV: phosphatidylethanolamine (1-16:1, 2-16:1) transport, ER membrane-cell envelope (reversible) (arm) | phosphatidylethanolamine (1-16:1, 2-16:1) => pmet_r_3886_REV | cell envelope | - | C5DVA6_ZYGRC or C5DRV7_ZYGRC | -
r_3886_REVNo1: phosphatidylethanolamine (1-16:1, 2-16:1) transport, ER membrane-cell envelope (reversible) (No1) | 1.0288e-10 prot_C5DVA6 [cytoplasm] + pmet_r_3886_REV [cell envelope] => phosphatidylethanolamine (1-16:1, 2-16:1) [endoplasmic reticulum membrane] | several | - | C5DVA6_ZYGRC | -
arm_r_3822_REV: phosphatidylethanolamine (1-16:1, 2-16:1) transport, Golgi membrane-ER membrane (reversible) (arm) | phosphatidylethanolamine (1-16:1, 2-16:1) => pmet_r_3822_REV | endoplasmic reticulum membrane | - | C5DVA6_ZYGRC or C5DRV7_ZYGRC | -
r_3822_REVNo1: phosphatidylethanolamine (1-16:1, 2-16:1) transport, Golgi membrane-ER membrane (reversible) (No1) | 1.0288e-10 prot_C5DVA6 [cytoplasm] + pmet_r_3822_REV [endoplasmic reticulum membrane] => phosphatidylethanolamine (1-16:1, 2-16:1) [Golgi membrane] | several | - | C5DVA6_ZYGRC | -
arm_r_3822: phosphatidylethanolamine (1-16:1, 2-16:1) transport, Golgi membrane-ER membrane (arm) | phosphatidylethanolamine (1-16:1, 2-16:1) => pmet_r_3822 | Golgi membrane | - | C5DVA6_ZYGRC or C5DRV7_ZYGRC | -
r_3822No1: phosphatidylethanolamine (1-16:1, 2-16:1) transport, Golgi membrane-ER membrane (No1) | 1.0288e-10 prot_C5DVA6 [cytoplasm] + pmet_r_3822 [Golgi membrane] => phosphatidylethanolamine (1-16:1, 2-16:1) [endoplasmic reticulum membrane] | several | - | C5DVA6_ZYGRC | -
r_3822_REVNo2: phosphatidylethanolamine (1-16:1, 2-16:1) transport, Golgi membrane-ER membrane (reversible) (No2) | 1.0288e-10 prot_C5DRV7 [cytoplasm] + pmet_r_3822_REV [endoplasmic reticulum membrane] => phosphatidylethanolamine (1-16:1, 2-16:1) [Golgi membrane] | several | - | C5DRV7_ZYGRC | -
r_3886_REVNo2: phosphatidylethanolamine (1-16:1, 2-16:1) transport, ER membrane-cell envelope (reversible) (No2) | 1.0288e-10 prot_C5DRV7 [cytoplasm] + pmet_r_3886_REV [cell envelope] => phosphatidylethanolamine (1-16:1, 2-16:1) [endoplasmic reticulum membrane] | several | - | C5DRV7_ZYGRC | -
r_3886No2: phosphatidylethanolamine (1-16:1, 2-16:1) transport, ER membrane-cell envelope (No2) | 1.0288e-10 prot_C5DRV7 [cytoplasm] + pmet_r_3886 [endoplasmic reticulum membrane] => phosphatidylethanolamine (1-16:1, 2-16:1) [cell envelope] | several | - | C5DRV7_ZYGRC | -
r_3823No2: phosphatidylethanolamine (1-18:0, 2-16:1) transport, Golgi membrane-ER membrane (No2) | 1.0288e-10 prot_C5DRV7 [cytoplasm] + pmet_r_3823 [Golgi membrane] => phosphatidylethanolamine (1-18:0, 2-16:1) [endoplasmic reticulum membrane] | several | - | C5DRV7_ZYGRC | -
r_3999: phosphatidylethanolamine (1-18:0, 2-16:1) [endoplasmic reticulum membrane] SLIME rxn | phosphatidylethanolamine (1-18:0, 2-16:1) [endoplasmic reticulum membrane] => 0.718008 phosphatidylethanolamine backbone [endoplasmic reticulum membrane] + 0.254413 C16:1 chain [cytoplasm] + 0.284483 C18:0 chain [cytoplasm] | several | - | - | -
r_3741: phosphatidylethanolamine (1-18:0, 2-16:1) transport, ER membrane-lipid particle | phosphatidylethanolamine (1-18:0, 2-16:1) [endoplasmic reticulum membrane] => phosphatidylethanolamine (1-18:0, 2-16:1) [lipid particle] | several | - | - | -
r_3741_REV: phosphatidylethanolamine (1-18:0, 2-16:1) transport, ER membrane-lipid particle (reversible) | phosphatidylethanolamine (1-18:0, 2-16:1) [lipid particle] => phosphatidylethanolamine (1-18:0, 2-16:1) [endoplasmic reticulum membrane] | several | - | - | -
r_3775_REV: phosphatidylethanolamine (1-18:0, 2-16:1) transport, mitochondrial membrane-ER membrane (reversible) | phosphatidylethanolamine (1-18:0, 2-16:1) [endoplasmic reticulum membrane] => phosphatidylethanolamine (1-18:0, 2-16:1) [mitochondrial membrane] | several | - | - | -
r_3775: phosphatidylethanolamine (1-18:0, 2-16:1) transport, mitochondrial membrane-ER membrane | phosphatidylethanolamine (1-18:0, 2-16:1) [mitochondrial membrane] => phosphatidylethanolamine (1-18:0, 2-16:1) [endoplasmic reticulum membrane] | several | - | - | -
r_3855_REV: phosphatidylethanolamine (1-18:0, 2-16:1) transport, vacuolar membrane-ER membrane (reversible) | phosphatidylethanolamine (1-18:0, 2-16:1) [endoplasmic reticulum membrane] => phosphatidylethanolamine (1-18:0, 2-16:1) [vacuolar membrane] | several | - | - | -
r_3855: phosphatidylethanolamine (1-18:0, 2-16:1) transport, vacuolar membrane-ER membrane | phosphatidylethanolamine (1-18:0, 2-16:1) [vacuolar membrane] => phosphatidylethanolamine (1-18:0, 2-16:1) [endoplasmic reticulum membrane] | several | - | - | -
arm_r_3887: phosphatidylethanolamine (1-18:0, 2-16:1) transport, ER membrane-cell envelope (arm) | phosphatidylethanolamine (1-18:0, 2-16:1) => pmet_r_3887 | endoplasmic reticulum membrane | - | C5DVA6_ZYGRC or C5DRV7_ZYGRC | -
r_3887No1: phosphatidylethanolamine (1-18:0, 2-16:1) transport, ER membrane-cell envelope (No1) | 1.0288e-10 prot_C5DVA6 [cytoplasm] + pmet_r_3887 [endoplasmic reticulum membrane] => phosphatidylethanolamine (1-18:0, 2-16:1) [cell envelope] | several | - | C5DVA6_ZYGRC | -
arm_r_3887_REV: phosphatidylethanolamine (1-18:0, 2-16:1) transport, ER membrane-cell envelope (reversible) (arm) | phosphatidylethanolamine (1-18:0, 2-16:1) => pmet_r_3887_REV | cell envelope | - | C5DVA6_ZYGRC or C5DRV7_ZYGRC | -
r_3887_REVNo1: phosphatidylethanolamine (1-18:0, 2-16:1) transport, ER membrane-cell envelope (reversible) (No1) | 1.0288e-10 prot_C5DVA6 [cytoplasm] + pmet_r_3887_REV [cell envelope] => phosphatidylethanolamine (1-18:0, 2-16:1) [endoplasmic reticulum membrane] | several | - | C5DVA6_ZYGRC | -
arm_r_3823_REV: phosphatidylethanolamine (1-18:0, 2-16:1) transport, Golgi membrane-ER membrane (reversible) (arm) | phosphatidylethanolamine (1-18:0, 2-16:1) => pmet_r_3823_REV | endoplasmic reticulum membrane | - | C5DVA6_ZYGRC or C5DRV7_ZYGRC | -
r_3823_REVNo1: phosphatidylethanolamine (1-18:0, 2-16:1) transport, Golgi membrane-ER membrane (reversible) (No1) | 1.0288e-10 prot_C5DVA6 [cytoplasm] + pmet_r_3823_REV [endoplasmic reticulum membrane] => phosphatidylethanolamine (1-18:0, 2-16:1) [Golgi membrane] | several | - | C5DVA6_ZYGRC | -
arm_r_3823: phosphatidylethanolamine (1-18:0, 2-16:1) transport, Golgi membrane-ER membrane (arm) | phosphatidylethanolamine (1-18:0, 2-16:1) => pmet_r_3823 | Golgi membrane | - | C5DVA6_ZYGRC or C5DRV7_ZYGRC | -
r_3823No1: phosphatidylethanolamine (1-18:0, 2-16:1) transport, Golgi membrane-ER membrane (No1) | 1.0288e-10 prot_C5DVA6 [cytoplasm] + pmet_r_3823 [Golgi membrane] => phosphatidylethanolamine (1-18:0, 2-16:1) [endoplasmic reticulum membrane] | several | - | C5DVA6_ZYGRC | -
r_3823_REVNo2: phosphatidylethanolamine (1-18:0, 2-16:1) transport, Golgi membrane-ER membrane (reversible) (No2) | 1.0288e-10 prot_C5DRV7 [cytoplasm] + pmet_r_3823_REV [endoplasmic reticulum membrane] => phosphatidylethanolamine (1-18:0, 2-16:1) [Golgi membrane] | several | - | C5DRV7_ZYGRC | -
r_3887_REVNo2: phosphatidylethanolamine (1-18:0, 2-16:1) transport, ER membrane-cell envelope (reversible) (No2) | 1.0288e-10 prot_C5DRV7 [cytoplasm] + pmet_r_3887_REV [cell envelope] => phosphatidylethanolamine (1-18:0, 2-16:1) [endoplasmic reticulum membrane] | several | - | C5DRV7_ZYGRC | -
r_3887No2: phosphatidylethanolamine (1-18:0, 2-16:1) transport, ER membrane-cell envelope (No2) | 1.0288e-10 prot_C5DRV7 [cytoplasm] + pmet_r_3887 [endoplasmic reticulum membrane] => phosphatidylethanolamine (1-18:0, 2-16:1) [cell envelope] | several | - | C5DRV7_ZYGRC | -
r_3824No2: phosphatidylethanolamine (1-18:1, 2-16:1) transport, Golgi membrane-ER membrane (No2) | 1.0288e-10 prot_C5DRV7 [cytoplasm] + pmet_r_3824 [Golgi membrane] => phosphatidylethanolamine (1-18:1, 2-16:1) [endoplasmic reticulum membrane] | several | - | C5DRV7_ZYGRC | -
r_4000: phosphatidylethanolamine (1-18:1, 2-16:1) [endoplasmic reticulum membrane] SLIME rxn | phosphatidylethanolamine (1-18:1, 2-16:1) [endoplasmic reticulum membrane] => 0.715992 phosphatidylethanolamine backbone [endoplasmic reticulum membrane] + 0.254413 C16:1 chain [cytoplasm] + 0.282467 C18:1 chain [cytoplasm] | several | - | - | -
r_3742: phosphatidylethanolamine (1-18:1, 2-16:1) transport, ER membrane-lipid particle | phosphatidylethanolamine (1-18:1, 2-16:1) [endoplasmic reticulum membrane] => phosphatidylethanolamine (1-18:1, 2-16:1) [lipid particle] | several | - | - | -
r_3742_REV: phosphatidylethanolamine (1-18:1, 2-16:1) transport, ER membrane-lipid particle (reversible) | phosphatidylethanolamine (1-18:1, 2-16:1) [lipid particle] => phosphatidylethanolamine (1-18:1, 2-16:1) [endoplasmic reticulum membrane] | several | - | - | -
r_3776_REV: phosphatidylethanolamine (1-18:1, 2-16:1) transport, mitochondrial membrane-ER membrane (reversible) | phosphatidylethanolamine (1-18:1, 2-16:1) [endoplasmic reticulum membrane] => phosphatidylethanolamine (1-18:1, 2-16:1) [mitochondrial membrane] | several | - | - | -
r_3776: phosphatidylethanolamine (1-18:1, 2-16:1) transport, mitochondrial membrane-ER membrane | phosphatidylethanolamine (1-18:1, 2-16:1) [mitochondrial membrane] => phosphatidylethanolamine (1-18:1, 2-16:1) [endoplasmic reticulum membrane] | several | - | - | -
r_3856_REV: phosphatidylethanolamine (1-18:1, 2-16:1) transport, vacuolar membrane-ER membrane (reversible) | phosphatidylethanolamine (1-18:1, 2-16:1) [endoplasmic reticulum membrane] => phosphatidylethanolamine (1-18:1, 2-16:1) [vacuolar membrane] | several | - | - | -
r_3856: phosphatidylethanolamine (1-18:1, 2-16:1) transport, vacuolar membrane-ER membrane | phosphatidylethanolamine (1-18:1, 2-16:1) [vacuolar membrane] => phosphatidylethanolamine (1-18:1, 2-16:1) [endoplasmic reticulum membrane] | several | - | - | -
arm_r_3888: phosphatidylethanolamine (1-18:1, 2-16:1) transport, ER membrane-cell envelope (arm) | phosphatidylethanolamine (1-18:1, 2-16:1) => pmet_r_3888 | endoplasmic reticulum membrane | - | C5DVA6_ZYGRC or C5DRV7_ZYGRC | -
r_3888No1: phosphatidylethanolamine (1-18:1, 2-16:1) transport, ER membrane-cell envelope (No1) | 1.0288e-10 prot_C5DVA6 [cytoplasm] + pmet_r_3888 [endoplasmic reticulum membrane] => phosphatidylethanolamine (1-18:1, 2-16:1) [cell envelope] | several | - | C5DVA6_ZYGRC | -
arm_r_3888_REV: phosphatidylethanolamine (1-18:1, 2-16:1) transport, ER membrane-cell envelope (reversible) (arm) | phosphatidylethanolamine (1-18:1, 2-16:1) => pmet_r_3888_REV | cell envelope | - | C5DVA6_ZYGRC or C5DRV7_ZYGRC | -
r_3888_REVNo1: phosphatidylethanolamine (1-18:1, 2-16:1) transport, ER membrane-cell envelope (reversible) (No1) | 1.0288e-10 prot_C5DVA6 [cytoplasm] + pmet_r_3888_REV [cell envelope] => phosphatidylethanolamine (1-18:1, 2-16:1) [endoplasmic reticulum membrane] | several | - | C5DVA6_ZYGRC | -
arm_r_3824_REV: phosphatidylethanolamine (1-18:1, 2-16:1) transport, Golgi membrane-ER membrane (reversible) (arm) | phosphatidylethanolamine (1-18:1, 2-16:1) => pmet_r_3824_REV | endoplasmic reticulum membrane | - | C5DVA6_ZYGRC or C5DRV7_ZYGRC | -
r_3824_REVNo1: phosphatidylethanolamine (1-18:1, 2-16:1) transport, Golgi membrane-ER membrane (reversible) (No1) | 1.0288e-10 prot_C5DVA6 [cytoplasm] + pmet_r_3824_REV [endoplasmic reticulum membrane] => phosphatidylethanolamine (1-18:1, 2-16:1) [Golgi membrane] | several | - | C5DVA6_ZYGRC | -
arm_r_3824: phosphatidylethanolamine (1-18:1, 2-16:1) transport, Golgi membrane-ER membrane (arm) | phosphatidylethanolamine (1-18:1, 2-16:1) => pmet_r_3824 | Golgi membrane | - | C5DVA6_ZYGRC or C5DRV7_ZYGRC | -
r_3824No1: phosphatidylethanolamine (1-18:1, 2-16:1) transport, Golgi membrane-ER membrane (No1) | 1.0288e-10 prot_C5DVA6 [cytoplasm] + pmet_r_3824 [Golgi membrane] => phosphatidylethanolamine (1-18:1, 2-16:1) [endoplasmic reticulum membrane] | several | - | C5DVA6_ZYGRC | -
r_3824_REVNo2: phosphatidylethanolamine (1-18:1, 2-16:1) transport, Golgi membrane-ER membrane (reversible) (No2) | 1.0288e-10 prot_C5DRV7 [cytoplasm] + pmet_r_3824_REV [endoplasmic reticulum membrane] => phosphatidylethanolamine (1-18:1, 2-16:1) [Golgi membrane] | several | - | C5DRV7_ZYGRC | -
r_3888_REVNo2: phosphatidylethanolamine (1-18:1, 2-16:1) transport, ER membrane-cell envelope (reversible) (No2) | 1.0288e-10 prot_C5DRV7 [cytoplasm] + pmet_r_3888_REV [cell envelope] => phosphatidylethanolamine (1-18:1, 2-16:1) [endoplasmic reticulum membrane] | several | - | C5DRV7_ZYGRC | -
r_3888No2: phosphatidylethanolamine (1-18:1, 2-16:1) transport, ER membrane-cell envelope (No2) | 1.0288e-10 prot_C5DRV7 [cytoplasm] + pmet_r_3888 [endoplasmic reticulum membrane] => phosphatidylethanolamine (1-18:1, 2-16:1) [cell envelope] | several | - | C5DRV7_ZYGRC | -
r_3825No2: phosphatidylethanolamine (1-16:0, 2-18:1) transport, Golgi membrane-ER membrane (No2) | 1.0288e-10 prot_C5DRV7 [cytoplasm] + pmet_r_3825 [Golgi membrane] => phosphatidylethanolamine (1-16:0, 2-18:1) [endoplasmic reticulum membrane] | several | - | C5DRV7_ZYGRC | -
r_4001: phosphatidylethanolamine (1-16:0, 2-18:1) [endoplasmic reticulum membrane] SLIME rxn | phosphatidylethanolamine (1-16:0, 2-18:1) [endoplasmic reticulum membrane] => 0.718008 phosphatidylethanolamine backbone [endoplasmic reticulum membrane] + 0.256429 C16:0 chain [cytoplasm] + 0.282467 C18:1 chain [cytoplasm] | several | - | - | -
r_3743: phosphatidylethanolamine (1-16:0, 2-18:1) transport, ER membrane-lipid particle | phosphatidylethanolamine (1-16:0, 2-18:1) [endoplasmic reticulum membrane] => phosphatidylethanolamine (1-16:0, 2-18:1) [lipid particle] | several | - | - | -
r_3743_REV: phosphatidylethanolamine (1-16:0, 2-18:1) transport, ER membrane-lipid particle (reversible) | phosphatidylethanolamine (1-16:0, 2-18:1) [lipid particle] => phosphatidylethanolamine (1-16:0, 2-18:1) [endoplasmic reticulum membrane] | several | - | - | -
r_3777_REV: phosphatidylethanolamine (1-16:0, 2-18:1) transport, mitochondrial membrane-ER membrane (reversible) | phosphatidylethanolamine (1-16:0, 2-18:1) [endoplasmic reticulum membrane] => phosphatidylethanolamine (1-16:0, 2-18:1) [mitochondrial membrane] | several | - | - | -
r_3777: phosphatidylethanolamine (1-16:0, 2-18:1) transport, mitochondrial membrane-ER membrane | phosphatidylethanolamine (1-16:0, 2-18:1) [mitochondrial membrane] => phosphatidylethanolamine (1-16:0, 2-18:1) [endoplasmic reticulum membrane] | several | - | - | -
r_3857_REV: phosphatidylethanolamine (1-16:0, 2-18:1) transport, vacuolar membrane-ER membrane (reversible) | phosphatidylethanolamine (1-16:0, 2-18:1) [endoplasmic reticulum membrane] => phosphatidylethanolamine (1-16:0, 2-18:1) [vacuolar membrane] | several | - | - | -
r_3857: phosphatidylethanolamine (1-16:0, 2-18:1) transport, vacuolar membrane-ER membrane | phosphatidylethanolamine (1-16:0, 2-18:1) [vacuolar membrane] => phosphatidylethanolamine (1-16:0, 2-18:1) [endoplasmic reticulum membrane] | several | - | - | -
arm_r_3889: phosphatidylethanolamine (1-16:0, 2-18:1) transport, ER membrane-cell envelope (arm) | phosphatidylethanolamine (1-16:0, 2-18:1) => pmet_r_3889 | endoplasmic reticulum membrane | - | C5DVA6_ZYGRC or C5DRV7_ZYGRC | -
r_3889No1: phosphatidylethanolamine (1-16:0, 2-18:1) transport, ER membrane-cell envelope (No1) | 1.0288e-10 prot_C5DVA6 [cytoplasm] + pmet_r_3889 [endoplasmic reticulum membrane] => phosphatidylethanolamine (1-16:0, 2-18:1) [cell envelope] | several | - | C5DVA6_ZYGRC | -
arm_r_3889_REV: phosphatidylethanolamine (1-16:0, 2-18:1) transport, ER membrane-cell envelope (reversible) (arm) | phosphatidylethanolamine (1-16:0, 2-18:1) => pmet_r_3889_REV | cell envelope | - | C5DVA6_ZYGRC or C5DRV7_ZYGRC | -
r_3889_REVNo1: phosphatidylethanolamine (1-16:0, 2-18:1) transport, ER membrane-cell envelope (reversible) (No1) | 1.0288e-10 prot_C5DVA6 [cytoplasm] + pmet_r_3889_REV [cell envelope] => phosphatidylethanolamine (1-16:0, 2-18:1) [endoplasmic reticulum membrane] | several | - | C5DVA6_ZYGRC | -
arm_r_3825_REV: phosphatidylethanolamine (1-16:0, 2-18:1) transport, Golgi membrane-ER membrane (reversible) (arm) | phosphatidylethanolamine (1-16:0, 2-18:1) => pmet_r_3825_REV | endoplasmic reticulum membrane | - | C5DVA6_ZYGRC or C5DRV7_ZYGRC | -
r_3825_REVNo1: phosphatidylethanolamine (1-16:0, 2-18:1) transport, Golgi membrane-ER membrane (reversible) (No1) | 1.0288e-10 prot_C5DVA6 [cytoplasm] + pmet_r_3825_REV [endoplasmic reticulum membrane] => phosphatidylethanolamine (1-16:0, 2-18:1) [Golgi membrane] | several | - | C5DVA6_ZYGRC | -
arm_r_3825: phosphatidylethanolamine (1-16:0, 2-18:1) transport, Golgi membrane-ER membrane (arm) | phosphatidylethanolamine (1-16:0, 2-18:1) => pmet_r_3825 | Golgi membrane | - | C5DVA6_ZYGRC or C5DRV7_ZYGRC | -
r_3825No1: phosphatidylethanolamine (1-16:0, 2-18:1) transport, Golgi membrane-ER membrane (No1) | 1.0288e-10 prot_C5DVA6 [cytoplasm] + pmet_r_3825 [Golgi membrane] => phosphatidylethanolamine (1-16:0, 2-18:1) [endoplasmic reticulum membrane] | several | - | C5DVA6_ZYGRC | -
r_3825_REVNo2: phosphatidylethanolamine (1-16:0, 2-18:1) transport, Golgi membrane-ER membrane (reversible) (No2) | 1.0288e-10 prot_C5DRV7 [cytoplasm] + pmet_r_3825_REV [endoplasmic reticulum membrane] => phosphatidylethanolamine (1-16:0, 2-18:1) [Golgi membrane] | several | - | C5DRV7_ZYGRC | -
r_3889_REVNo2: phosphatidylethanolamine (1-16:0, 2-18:1) transport, ER membrane-cell envelope (reversible) (No2) | 1.0288e-10 prot_C5DRV7 [cytoplasm] + pmet_r_3889_REV [cell envelope] => phosphatidylethanolamine (1-16:0, 2-18:1) [endoplasmic reticulum membrane] | several | - | C5DRV7_ZYGRC | -
r_3889No2: phosphatidylethanolamine (1-16:0, 2-18:1) transport, ER membrane-cell envelope (No2) | 1.0288e-10 prot_C5DRV7 [cytoplasm] + pmet_r_3889 [endoplasmic reticulum membrane] => phosphatidylethanolamine (1-16:0, 2-18:1) [cell envelope] | several | - | C5DRV7_ZYGRC | -
r_3826No2: phosphatidylethanolamine (1-16:1, 2-18:1) transport, Golgi membrane-ER membrane (No2) | 1.0288e-10 prot_C5DRV7 [cytoplasm] + pmet_r_3826 [Golgi membrane] => phosphatidylethanolamine (1-16:1, 2-18:1) [endoplasmic reticulum membrane] | several | - | C5DRV7_ZYGRC | -
r_4002: phosphatidylethanolamine (1-16:1, 2-18:1) [endoplasmic reticulum membrane] SLIME rxn | phosphatidylethanolamine (1-16:1, 2-18:1) [endoplasmic reticulum membrane] => 0.715992 phosphatidylethanolamine backbone [endoplasmic reticulum membrane] + 0.254413 C16:1 chain [cytoplasm] + 0.282467 C18:1 chain [cytoplasm] | several | - | - | -
r_3744: phosphatidylethanolamine (1-16:1, 2-18:1) transport, ER membrane-lipid particle | phosphatidylethanolamine (1-16:1, 2-18:1) [endoplasmic reticulum membrane] => phosphatidylethanolamine (1-16:1, 2-18:1) [lipid particle] | several | - | - | -
r_3744_REV: phosphatidylethanolamine (1-16:1, 2-18:1) transport, ER membrane-lipid particle (reversible) | phosphatidylethanolamine (1-16:1, 2-18:1) [lipid particle] => phosphatidylethanolamine (1-16:1, 2-18:1) [endoplasmic reticulum membrane] | several | - | - | -
r_3778_REV: phosphatidylethanolamine (1-16:1, 2-18:1) transport, mitochondrial membrane-ER membrane (reversible) | phosphatidylethanolamine (1-16:1, 2-18:1) [endoplasmic reticulum membrane] => phosphatidylethanolamine (1-16:1, 2-18:1) [mitochondrial membrane] | several | - | - | -
r_3778: phosphatidylethanolamine (1-16:1, 2-18:1) transport, mitochondrial membrane-ER membrane | phosphatidylethanolamine (1-16:1, 2-18:1) [mitochondrial membrane] => phosphatidylethanolamine (1-16:1, 2-18:1) [endoplasmic reticulum membrane] | several | - | - | -
r_3858_REV: phosphatidylethanolamine (1-16:1, 2-18:1) transport, vacuolar membrane-ER membrane (reversible) | phosphatidylethanolamine (1-16:1, 2-18:1) [endoplasmic reticulum membrane] => phosphatidylethanolamine (1-16:1, 2-18:1) [vacuolar membrane] | several | - | - | -
r_3858: phosphatidylethanolamine (1-16:1, 2-18:1) transport, vacuolar membrane-ER membrane | phosphatidylethanolamine (1-16:1, 2-18:1) [vacuolar membrane] => phosphatidylethanolamine (1-16:1, 2-18:1) [endoplasmic reticulum membrane] | several | - | - | -
arm_r_3890: phosphatidylethanolamine (1-16:1, 2-18:1) transport, ER membrane-cell envelope (arm) | phosphatidylethanolamine (1-16:1, 2-18:1) => pmet_r_3890 | endoplasmic reticulum membrane | - | C5DVA6_ZYGRC or C5DRV7_ZYGRC | -